One subsystem of AGORA2 Enterococcus sp 7L76, a genome-scale metabolic model of Enterococcus sp 7L76, version 2.01: 7 reactions and 7 genes.

- H2O + Lactose -> D-Galactose + D-glucose in the cytosol. b-galactosidase (EC 3.2.1.23), no gene assigned.
- ATP + D-Galactose -> ADP + D-galactopyranose 1-phosphate + H+ in the cytosol. Galactokinase (EC 2.7.1.6), encoded by 657310.3.peg.1798.
- D-galactopyranose 1-phosphate + H+ + UTP <-> Diphosphate + UDP-D-galactose(2-) in the cytosol. Galactose-1-Phosphate Uridylyltransferase (EC 2.7.7.10, 2.7.7.64), encoded by 657310.3.peg.1090 or 657310.3.peg.1641.
- UDPglucose <-> UDP-D-galactose(2-) in the cytosol. UDPglucose 4-Epimerase (EC 5.1.3.2), encoded by 657310.3.peg.1710 or 657310.3.peg.477.
- D-galactopyranose 1-phosphate + UDPglucose <-> D-Glucose 1-phosphate + UDP-D-galactose(2-) in the cytosol. UDPglucose-Hexose-1-Phosphate Uridylyltransferase (EC 2.7.7.12), no gene assigned.
- D-Glucose 1-phosphate + H+ + UTP <-> Diphosphate + UDPglucose in the cytosol. UTP-Glucose-1-Phosphate Uridylyltransferase (EC 2.7.7.9), encoded by 657310.3.peg.171.
- D-Tagatose 1,6-biphosphate <-> Dihydroxyacetone phosphate + Glyceraldehyde 3-phosphate in the cytosol. Tagatose-bisphosphate aldolase (EC 4.1.2.40), encoded by 657310.3.peg.243.

Subsystem: Galactose metabolism